# Sulfur metabolism - Moraxella ovis
KEGG pathway moi00920
Organism: Moraxella ovis (Prokaryotes > Bacteria > other Gammaproteobacteria > Moraxella)
The steps and any description are KEGG's general ones. This genome's genes are matched to them by orthology.
Class: Metabolism > Energy metabolism

Sulfur is an essential element for life and the metabolism of organic sulfur compounds plays an important role in the global sulfur cycle. Sulfur occurs in various oxidation states ranging from +6 in sulfate to -2 in sulfide (H2S). Sulfate reduction can occur in both an energy consuming assimilatory pathway and an energy producing dissimilatory pathway. The assimilatory pathway, which is found in a wide range of organisms, produces reduced sulfur compounds for the biosynthesis of S-containing amino acids and does not lead to direct excretion of sulfide. In the dissimilatory pathway, which is restricted to obligatory anaerobic bacterial and archaeal lineages, sulfate (or sulfur) is the terminal electron acceptor of the respiratory chain producing large quantities of inorganic sulfide. Both pathways start from the activation of sulfate by reaction with ATP to form adenylyl sulfate (APS). In the assimilatory pathway APS is converted to 3'-phosphoadenylyl sulfate (PAPS) and then reduced to sulfite, and sulfite is further reduced to sulfide by the assimilatory sulfite reductase. In the dissimilatory pathway APS is directly reduced to sulfite, and sulfite is further reduced to sulfide by the dissimilatory sulfite reductase. The capacity for oxidation of sulfur is quite widespread among bacteria and archaea, comprising phototrophs and chemolithoautotrophs. The SOX (sulfur-oxidation) system is a well-known sulfur oxidation pathway and is found in both photosynthetic and non-photosynthetic sulfur-oxidizing bacteria. Green sulfur bacteria and purple sulfur bacteria carry out anoxygenic photosynthesis with reduced sulfur compounds such as sulfide and elemental sulfur, as well as thiosulfate (in some species with the SOX system), as the electron donor for photoautotrophic growth. In some chemolithoautotrophic sulfur oxidizers (such as Thiobacillus denitrificans), it has been suggested that dissimilatory sulfur reduction enzymes operate in the reverse direction, forming a sulfur oxidation pathway from sulfite to APS and then to sulfate.

Cysteine biosynthesis, serine => cysteine (module M00021, complete in this genome):
Step 1: L-Serine => O-Acetyl-L-serine. L-Serine + Acetyl-CoA <=> O-Acetyl-L-serine + CoA (R00586, EC 2.3.1.30). Catalysed by serine O-acetyltransferase: MOVS_04200.
Step 2: O-Acetyl-L-serine + Hydrogen sulfide => L-Cysteine. O-Acetyl-L-serine + Hydrogen sulfide <=> L-Cysteine + Acetate (R00897, EC 2.5.1.47). Catalysed by cysteine synthase: MOVS_10075.

Further reactions:
- Sulfite <=> Hydrogen sulfide. Hydrogen sulfide + 3 NADP+ + 3 H2O <=> Sulfite + 3 NADPH + 3 H+ (R00858, EC 1.8.1.2). Catalysed by sulfite reductase (NADPH) hemoprotein beta-component: MOVS_06110.
- 3-(Methylthio)propanoyl-CoA => 3-(Methylthio)acryloyl-CoA. 3-(Methylthio)propanoyl-CoA + Acceptor <=> 3-(Methylthio)acryloyl-CoA + Reduced acceptor (R11130, EC 1.3.99.41). Catalysed by 3-(methylsulfanyl)propanoyl-CoA dehydrogenase: MOVS_04160, MOVS_09855.
- O-Succinyl-L-homoserine + Hydrogen sulfide => Succinate + L-Homocysteine. O-Succinyl-L-homoserine + Hydrogen sulfide <=> L-Homocysteine + Succinate (R01288, EC 2.5.1.-). Catalysed by O-succinylhomoserine sulfhydrylase: MOVS_05835.
- Thiosulfate => Sulfite. Thiosulfate + Cyanide ion <=> Sulfite + Thiocyanate (R01931, EC 2.8.1.1). Catalysed by thiosulfate sulfurtransferase: MOVS_06595.
- Taurine => Sulfite. Taurine + 2-Oxoglutarate + Oxygen <=> Sulfite + Aminoacetaldehyde + Succinate + CO2 (R05320, EC 1.14.11.17). Catalysed by taurine dioxygenase: MOVS_09545.

Modules complete in this genome:
- Cysteine biosynthesis, serine => cysteine (M00021)
